Organism: Hordeum vulgare
Source: PlantRegMap
Method: promoter motif matches that lie in conserved elements or pass the FunTFBS conservation filter

Targets with a functional binding site (FunTFBS) (7):
MLOC_55528, MLOC_51438, MLOC_67077, MLOC_71879, MLOC_43648, MLOC_69546, MLOC_23147

Targets with a motif in a conserved element (23):
MLOC_56874, MLOC_68071, MLOC_10584, MLOC_66083, MLOC_62796, MLOC_4848, MLOC_31062, MLOC_21399, MLOC_5607, MLOC_34637, MLOC_18686, EPlHVUG00000010059, MLOC_67455, MLOC_51239, MLOC_6072, MLOC_13045, MLOC_12137, MLOC_19933, MLOC_44778, MLOC_67815, MLOC_78462, MLOC_15681, MLOC_44235

Regulon: MLOC_36942 targets
